L-cysteine biosynthesis in Paracoccus solventivorans

Class: Amino-acid biosynthesis. Proteins placed by automatic annotation (unreviewed entries).

Sub-pathway: L-cysteine from L-serine
Step 1 of 2: serine O-acetyltransferase (EC 2.3.1.30). Genes: SAMN05444389_10583 (A0A1M7H0B6)
  L-serine + acetyl-CoA = O-acetyl-L-serine + CoA [RHEA:24560]
